Retinol metabolism in Pseudomonas syringae pv. phaseolicola (strain 1448A / Race 6)
Subsystem of Path2Models BMID000000141850, a genome-scale metabolic model of Pseudomonas syringae pv. phaseolicola (strain 1448A / Race 6). It holds 2 reactions and 1 gene.
The model assigns no subsystems; reactions are grouped by the KEGG pathway of their KEGG reaction, so a group may be only a fragment of its pathway. Arrows are two-way because the pipeline did not curate directions.

- H(+) + NADH(2-) + retinal ⇌ all-trans-retinol + NAD(+) in the intracellular. retinol:NAD+ oxidoreductase (EC 1.1.1.1, 1.1.1.105), encoded by PSPPH_3816. KEGG R02124.
- H(+) + retinal + NADPH ⇌ all-trans-retinol + NADP(+) in the intracellular. retinol: NADP+ oxidoreductase (EC 1.1.1.-, 1.1.1.105, 1.1.1.300), encoded by PSPPH_3816. KEGG R08379.